UMP biosynthesis via salvage pathway in Periweissella fabalis

Class: Pyrimidine metabolism. Proteins placed by automatic annotation (unreviewed entries).

Sub-pathway: UMP from uracil
Step 1 of 1: uracil phosphoribosyltransferase (EC 2.4.2.9). Genes: upp (HF964_07060, A0A7X6N4L8)
  UMP + diphosphate = 5-phospho-alpha-D-ribose 1-diphosphate + uracil [RHEA:13017]

Sub-pathway: UMP from uridine
Step 1 of 1: uridine/cytidine kinase (EC 2.7.1.48). Genes: udk (HF964_02650, A0A7X6N1V3)
  uridine + ATP = UMP + ADP + H(+) [RHEA:16825]
  cytidine + ATP = CMP + ADP + H(+) [RHEA:24674]
